KDO(2)-lipid A biosynthesis in Methyloradius palustris

Class: Glycolipid biosynthesis. Proteins placed by automatic annotation (unreviewed entries).

Other members. Genes: acpP_1 (ZMTM_13200, A0A8D5JR31)
